Phosphatidylinositol phosphate biosynthesis in Intrasporangium oryzae NRRL B-24470

Class: Phospholipid metabolism. Proteins placed by automatic annotation (unreviewed entries).

Member. Genes: N865_15265 (W9G655)
  1,2-di-(9Z-octadecenoyl)-sn-glycero-3-cytidine-5'-diphosphate + 1D-myo-inositol 3-phosphate = 1,2-di-(9Z-octadecenoyl)-sn-glycero-3-phospho-(1D-myo-inositol-3-phosphate) + CMP + H(+) [RHEA:61216]
  a CDP-1,2-diacyl-sn-glycerol + 1D-myo-inositol 3-phosphate = a 1,2-diacyl-sn-glycero-3-phospho-(1D-myo-inositol-3-phosphate) + CMP + H(+) [RHEA:60504]
